Galactose metabolism in Pediococcus stilesii

Class: Carbohydrate metabolism. Proteins placed by automatic annotation (unreviewed entries).

Member: galactokinase (EC 2.7.1.6). Genes: galK (IV81_GL001166, A0A0R2KS54)
  alpha-D-galactose + ATP = alpha-D-galactose 1-phosphate + ADP + H(+) [RHEA:13553]
Member: UDP-glucose--hexose-1-phosphate uridylyltransferase (EC 2.7.7.12). Genes: galT (IV81_GL001165, A0A0R2KSN6)
  alpha-D-galactose 1-phosphate + UDP-alpha-D-glucose = alpha-D-glucose 1-phosphate + UDP-alpha-D-galactose [RHEA:13989]
Member: UDP-glucose 4-epimerase (EC 5.1.3.2). Genes: IV81_GL001413 (A0A0R2KY90)
  UDP-alpha-D-glucose = UDP-alpha-D-galactose [RHEA:22168]
